Alanine, aspartate and glutamate metabolism in Pyrobaculum calidifontis (strain JCM 11548 / VA1)
Subsystem of Path2Models BMID000000140479, a genome-scale metabolic model of Pyrobaculum calidifontis (strain JCM 11548 / VA1). It holds 25 reactions and 45 genes.
The model assigns no subsystems; reactions are grouped by the KEGG pathway of their KEGG reaction, so a group may be only a fragment of its pathway. Arrows are two-way because the pipeline did not curate directions.

reaction | equation | compartment | EC | gene rule | PMID
5-phosphoribosylamine:diphosphate phospho-alpha-D-ribosyltransferase (glutamate-amidating) | H2O + L-glutamine zwitterion + 5-phosphoribosyl diphosphate ⇌ diphosphate(3-) + 5-phosphonato-D-ribosylaminium(1-) + L-glutamate | intracellular | 2.4.2.14 | PCAL_RS09970 or PCAL_RS10015 or MetaCyc_GIX2_1929_MONOMER or MetaCyc_GIX2_1938_MONOMER | -
hydrogen-carbonate:L-glutamine amido-ligase (ADP-forming, carbamate-phosphorylating) | H2O + 2 ATP + L-glutamine zwitterion + bicarbonate ⇌ 2 H(+) + carbamoyl phosphate(2-) + 2 ADP + L-glutamate + phosphate | intracellular | 6.3.5.5 | carA or carB or MetaCyc_GIX2_115_MONOMER or MetaCyc_GIX2_116_MONOMER | -
carbamoyl-phosphate:L-aspartate carbamoyltransferase | H(+) + N-carbamoyl-L-aspartate(2-) + phosphate ⇌ carbamoyl phosphate(2-) + L-aspartate(1-) | intracellular | 2.1.3.2 | pyrI or pyrB or MetaCyc_GIX2_1817_MONOMER or MetaCyc_GIX2_2205_MONOMER | -
IMP:L-aspartate ligase (GDP-forming) | H(+) + IMP(2-) + L-aspartate(1-) + GTP ⇌ 2 H(+) + GDP(2-) + N(6)-(1,2-dicarboxylatoethyl)-AMP(4-) + phosphate | intracellular | 6.3.4.4 | PCAL_RS00670 or MetaCyc_GIX2_130_MONOMER | -
N6-(1,2-dicarboxyethyl)AMP AMP-lyase (fumarate-forming) | AMP + fumarate(2-) ⇌ N(6)-(1,2-dicarboxylatoethyl)-AMP(4-) | intracellular | 4.3.2.2 | purB or MetaCyc_GIX2_131_MONOMER | -
L-aspartate:L-glutamine amido-ligase (AMP-forming) | H2O + ATP + L-glutamine zwitterion + L-aspartate(1-) ⇌ H(+) + diphosphate(3-) + AMP + L-asparagine zwitterion + L-glutamate | intracellular | 6.3.5.4 | PCAL_RS08140 or PCAL_RS05885 or MetaCyc_GIX2_1571_MONOMER | -
L-aspartate:ammonia ligase (AMP-forming) | H(+) + diphosphate(3-) + AMP + L-asparagine zwitterion ⇌ NH4(+) + ATP + L-aspartate(1-) | intracellular | 6.3.1.1, 6.3.5.4 | PCAL_RS08140 or MetaCyc_GIX2_1571_MONOMER or MetaCyc_GIX2_1646_MONOMER | -
L-Aspartate:2-oxoglutarate aminotransferase | oxaloacetate + L-glutamate ⇌ 2-oxoglutarate + L-aspartate(1-) | intracellular | 2.6.1.1 | PCAL_RS04855 or PCAL_RS05115 or MetaCyc_GIX2_934_MONOMER | -
L-Glutamate:NADP+ oxidoreductase (transaminating) | H(+) + 2-oxoglutarate + L-glutamine zwitterion + NADPH ⇌ NADP(+) + 2 L-glutamate | intracellular | 1.4.1.13 | PCAL_RS05885 or PCAL_RS04855 or PCAL_RS05115 or PCAL_RS05485 or PCAL_RS08505 or PCAL_RS08140 or MetaCyc_GIX2_1137_MONOMER or MetaCyc_GIX2_1642_MONOMER or MetaCyc_GIX2_1643_MONOMER | -
L-glutamate:NAD+ oxidoreductase (transaminating) | H(+) + NADH(2-) + 2-oxoglutarate + L-glutamine zwitterion ⇌ NAD(+) + 2 L-glutamate | intracellular | 1.4.1.14 | PCAL_RS05885 or PCAL_RS04855 or PCAL_RS05115 or PCAL_RS05485 or PCAL_RS08505 or PCAL_RS08140 or MetaCyc_GIX2_1137_MONOMER | -
L-glutamate:NAD+ oxidoreductase (deaminating) | H2O + NAD(+) + L-glutamate ⇌ H(+) + NADH(2-) + NH4(+) + 2-oxoglutarate | intracellular | 1.4.1.2, 1.4.1.3, 1.4.1.4 | PCAL_RS05485 or PCAL_RS08505 or PCAL_RS04855 or PCAL_RS05115 or PCAL_RS05885 or MetaCyc_GIX2_1057_MONOMER | -
L-Glutamate:NADP+ oxidoreductase (deaminating) | H2O + NADP(+) + L-glutamate ⇌ H(+) + NH4(+) + 2-oxoglutarate + NADPH | intracellular | 1.4.1.13, 1.4.1.2, 1.4.1.3, 1.4.1.4 | PCAL_RS08505 or PCAL_RS04855 or PCAL_RS05115 or PCAL_RS05485 or PCAL_RS05885 or MetaCyc_GIX2_1137_MONOMER or MetaCyc_GIX2_1641_MONOMER or MetaCyc_GIX2_1642_MONOMER or MetaCyc_GIX2_1643_MONOMER | -
4-aminobutanoate:2-oxoglutarate aminotransferase | 4-oxobutanoate + L-glutamate ⇌ 4-aminobutanoate + 2-oxoglutarate | intracellular | 2.6.1.19 | PCAL_RS02760 or MetaCyc_GIX2_525_MONOMER | -
4-aminobutyrate transaminase (pyruvate dependent) | 4-oxobutanoate + L-alanine zwitterion ⇌ 4-aminobutanoate + pyruvate | intracellular | 2.6.1.-, 2.6.1.96 | PCAL_RS02760 | -
L-Alanine:glyoxylate aminotransferase | pyruvate + glycine ⇌ L-alanine zwitterion + glyoxylate | intracellular | 2.6.1.44 | PCAL_RS08535 | -
L-Alanine:2-oxoglutarate aminotransferase | pyruvate + L-glutamate ⇌ 2-oxoglutarate + L-alanine zwitterion | intracellular | 2.6.1.2 | PCAL_RS08535 or PCAL_RS04855 or PCAL_RS05115 | -
L-Alanine:NAD+ oxidoreductase (deaminating) | H2O + L-alanine zwitterion + NAD(+) ⇌ H(+) + NADH(2-) + NH4(+) + pyruvate | intracellular | 1.4.1.1 | PCAL_RS08535 | -
L-Glutamate:ammonia ligase (ADP-forming) | H(+) + L-glutamine zwitterion + ADP + phosphate ⇌ NH4(+) + ATP + L-glutamate | intracellular | 6.3.1.2 | PCAL_RS08520 or MetaCyc_GIX2_1644_MONOMER | -
L-glutamine:D-fructose-6-phosphate isomerase (deaminating) | L-glutamine zwitterion + beta-D-fructofuranose 6-phosphate(2-) ⇌ 2-ammonio-2-deoxy-D-glucopyranose 6-phosphate(1-) + L-glutamate | intracellular | 2.6.1.16 | glmS or cobB or cobB or MetaCyc_GIX2_1024_MONOMER | -
L-Glutamine amidohydrolase | H2O + L-glutamine zwitterion ⇌ NH4(+) + L-glutamate | intracellular | 1.4.1.13, 1.4.7.1, 3.5.1.2, 3.5.1.38, 4.3.3.6, 6.3.5.4, 6.3.5.5 | PCAL_RS08520 or MetaCyc_GIX2_216_MONOMER or MetaCyc_GIX2_1137_MONOMER or MetaCyc_GIX2_1571_MONOMER or MetaCyc_GIX2_115_MONOMER or MetaCyc_GIX2_116_MONOMER or MetaCyc_GIX2_1642_MONOMER or MetaCyc_GIX2_1643_MONOMER | -
L-Asparagine amidohydrolase | NH4(+) + L-aspartate(1-) ⇌ L-asparagine zwitterion + H2O | intracellular | 3.5.1.1, 3.5.1.38, 3.5.5.4 | PCAL_RS08140 or MetaCyc_GIX2_993_MONOMER | -
Carbon-dioxide:ammonia ligase (ADP-forming,carbamate-phosphorylating) | 3 H(+) + carbamoyl phosphate(2-) + 2 ADP + phosphate ⇌ CO(2) + NH4(+) + H2O + 2 ATP | intracellular | 6.3.4.16 | PCAL_RS02855 | -
L-alanine:oxaloacetate aminotransferase | pyruvate + L-aspartate(1-) ⇌ L-alanine zwitterion + oxaloacetate | intracellular | 2.6.1.12 | PCAL_RS08535 | -
L-Citrulline:L-aspartate ligase (AMP-forming) | H(+) + diphosphate(3-) + AMP + (N(omega)-L-arginino)succinate(1-) ⇌ L-citrulline zwitterion + ATP + L-aspartate(1-) | intracellular | 6.3.4.5 | PCAL_RS01990 or MetaCyc_GIX2_379_MONOMER | -
2-(Nomega-L-arginino)succinate arginine-lyase (fumarate-forming) | L-argininium(1+) + fumarate(2-) ⇌ (N(omega)-L-arginino)succinate(1-) | intracellular | 4.3.2.1 | PCAL_RS01980 or MetaCyc_GIX2_377_MONOMER | -